Organism: Oceanihabitans sediminis. Proteins placed by automatic annotation (unreviewed entries).

Sub-pathway: thiamine phosphate from 4-amino-2-methyl-5-diphosphomethylpyrimidine and 4-methyl-5-(2-phosphoethyl)-thiazole
Step 1 of 1: thiamine phosphate synthase (EC 2.5.1.3). Genes: thiE (DU428_12020, A0A368P2H9)
  4-methyl-5-(2-phosphooxyethyl)-thiazole + 4-amino-2-methyl-5-(diphosphooxymethyl)pyrimidine + H(+) = thiamine phosphate + diphosphate [RHEA:22328]
  2-(2-carboxy-4-methylthiazol-5-yl)ethyl phosphate + 4-amino-2-methyl-5-(diphosphooxymethyl)pyrimidine + 2 H(+) = thiamine phosphate + CO2 + diphosphate [RHEA:47848]
  2-[(2R,5Z)-2-carboxy-4-methylthiazol-5(2H)-ylidene]ethyl phosphate + 4-amino-2-methyl-5-(diphosphooxymethyl)pyrimidine + 2 H(+) = thiamine phosphate + CO2 + diphosphate [RHEA:47844]

Sub-pathway: thiamine diphosphate from thiamine phosphate
Step 1 of 1: thiamine-phosphate kinase (EC 2.7.4.16). Genes: thiL (DU428_03850, A0A368P8A1)
  thiamine phosphate + ATP = thiamine diphosphate + ADP [RHEA:15913]

Not placed at a step:
Member: phosphomethylpyrimidine synthase (EC 4.1.99.17). Genes: thiC (DU428_12005, A0A368P2W4)
  5-amino-1-(5-phospho-beta-D-ribosyl)imidazole + S-adenosyl-L-methionine = 4-amino-2-methyl-5-(phosphooxymethyl)pyrimidine + CO + 5'-deoxyadenosine + formate + L-methionine + 3 H(+) [RHEA:24840]
Member: thiazole synthase (EC 2.8.1.10). Genes: thiG (DU428_12025, A0A368P3H8)
  [ThiS sulfur-carrier protein]-C-terminal-Gly-aminoethanethioate + 2-iminoacetate + 1-deoxy-D-xylulose 5-phosphate = [ThiS sulfur-carrier protein]-C-terminal Gly-Gly + 2-[(2R,5Z)-2-carboxy-4-methylthiazol-5(2H)-ylidene]ethyl phosphate + 2 H2O + H(+) [RHEA:26297]

Pathway: thiamine diphosphate biosynthesis (cofactor biosynthesis) in Oceanihabitans sediminis.
